MapMan bin: External stimuli response > light > UV-A/blue light > zeitlupe-mediated photoperception > substrate adaptor of SCF E3 ubiquitin ligase complex (ADO)
Species: Eucalyptus grandis
Database: MapMan bin assignment (PLAZA 5.0)
Identifier: 26.1.2.3.1
Parent bin: External stimuli response > light > UV-A/blue light > zeitlupe-mediated photoperception

Genes assigned to this bin (2):
- LOC104435947 (adagio protein 1)
- LOC104453655 (adagio protein 3)
